MapMan bin: Protein biosynthesis > organelle machinery > plastidial ribosome > plastidial ribosome-associated proteins > ribosome biogenesis factor (CGL20)
Species: Setaria italica
Database: MapMan bin assignment (PLAZA 5.0)
Identifier: 17.7.2.3.5
Parent bin: Protein biosynthesis > organelle machinery > plastidial ribosome > plastidial ribosome-associated proteins

Genes assigned to this bin (1):
- Seita.1G232100
